Chorismate biosynthesis in Microbacterium oleivorans

Class: Metabolic intermediate biosynthesis. Proteins placed by automatic annotation (unreviewed entries).

Sub-pathway: chorismate from D-erythrose 4-phosphate and phosphoenolpyruvate
Step 1 of 7: 3-deoxy-7-phosphoheptulonate synthase (EC 2.5.1.54). Genes: BW34_00059 (A0A031FYZ8)
  D-erythrose 4-phosphate + phosphoenolpyruvate + H2O = 7-phospho-2-dehydro-3-deoxy-D-arabino-heptonate + phosphate [RHEA:14717]
Step 2 of 7: 3-dehydroquinate synthase (EC 4.2.3.4). Genes: aroB (BW34_00362, A0A031FYV7)
  7-phospho-2-dehydro-3-deoxy-D-arabino-heptonate = 3-dehydroquinate + phosphate [RHEA:21968]
Step 3 of 7: 3-dehydroquinate dehydratase (EC 4.2.1.10). Genes: aroQ (BW34_00364, A0A031G1I2)
  3-dehydroquinate = 3-dehydroshikimate + H2O [RHEA:21096]
Step 5 of 7: shikimate kinase (EC 2.7.1.71). Genes: aroK (BW34_00361, A0A031FZR0)
  shikimate + ATP = 3-phosphoshikimate + ADP + H(+) [RHEA:13121]
Step 6 of 7: 3-phosphoshikimate 1-carboxyvinyltransferase (EC 2.5.1.19). Genes: aroA (BW34_02343, A0A031FP92)
  3-phosphoshikimate + phosphoenolpyruvate = 5-O-(1-carboxyvinyl)-3-phosphoshikimate + phosphate [RHEA:21256]
Step 7 of 7: chorismate synthase (EC 4.2.3.5). Genes: aroC (BW34_00360, A0A031FZU8)
  5-O-(1-carboxyvinyl)-3-phosphoshikimate = chorismate + phosphate [RHEA:21020]
